# Butanoate metabolism - Leptinotarsa decemlineata (Colorado potato beetle)
KEGG pathway ldc00650
Organism: Leptinotarsa decemlineata (Colorado potato beetle) (Eukaryotes > Animals > Insects > Coleoptera)
The steps and any description are KEGG's general ones. This genome's genes are matched to them by orthology.
Class: Metabolism > Carbohydrate metabolism

## GABA (gamma-Aminobutyrate) shunt (module M00027, complete in this genome)
1) L-Glutamate => 4-Aminobutanoate. L-Glutamate <=> 4-Aminobutanoate + CO2 (R00261, EC 4.1.1.15). Catalysed by glutamate decarboxylase: 111516347.
2) 4-Aminobutanoate <=> Succinate semialdehyde. 4-Aminobutanoate + 2-Oxoglutarate <=> Succinate semialdehyde + L-Glutamate (R01648, EC 2.6.1.19). Catalysed by 4-aminobutyrate aminotransferase / (S)-3-amino-2-methylpropionate transaminase: 111511411, 111515695.
3) Succinate semialdehyde => Succinate. Succinate semialdehyde + NAD+ + H2O <=> Succinate + NADH + H+ (R00713, EC 1.2.1.24). Catalysed by succinate-semialdehyde dehydrogenase: Ssadh (111515111).

## Ketone body biosynthesis, acetyl-CoA => acetoacetate/3-hydroxybutyrate/acetone (module M00088, partly present)
1) Acetyl-CoA <=> Acetoacetyl-CoA. 2 Acetyl-CoA <=> CoA + Acetoacetyl-CoA (R00238, EC 2.3.1.9). Catalysed by acetyl-CoA C-acetyltransferase: Acat1 (111510611), Acat2 (111514926).
2) Acetoacetyl-CoA + Acetyl-CoA => (S)-3-Hydroxy-3-methylglutaryl-CoA. (S)-3-Hydroxy-3-methylglutaryl-CoA + CoA <=> Acetyl-CoA + H2O + Acetoacetyl-CoA (R01978, EC 2.3.3.10). Catalysed by hydroxymethylglutaryl-CoA synthase: Hmgs (111515232).
3) (S)-3-Hydroxy-3-methylglutaryl-CoA => Acetoacetate + Acetyl-CoA. (S)-3-Hydroxy-3-methylglutaryl-CoA <=> Acetyl-CoA + Acetoacetate (R01360, EC 4.1.3.4). Catalysed by hydroxymethylglutaryl-CoA lyase: 111516188.
4) Acetoacetate <=> (R)-3-Hydroxybutanoate. (R)-3-Hydroxybutanoate + NAD+ <=> Acetoacetate + NADH + H+ (R01361, EC 1.1.1.30). Catalysed by 3-hydroxybutyrate dehydrogenase: 111518028.
5) From the product of step 3: Acetoacetate => Acetone. Reaction R01366. No gene is listed for this step.

## Further reactions
- Acetoacetate <=> Acetoacetyl-CoA. Succinyl-CoA + Acetoacetate <=> Succinate + Acetoacetyl-CoA (R00410, EC 2.8.3.5). Catalysed by 3-oxoacid CoA-transferase: SCOT (111513736).
- Butanoyl-CoA => Crotonoyl-CoA. Butanoyl-CoA + FAD <=> FADH2 + Crotonoyl-CoA (R01175, EC 1.3.8.1). Catalysed by butyryl-CoA dehydrogenase: 111504464, 111506753.
- Crotonoyl-CoA <=> (S)-3-Hydroxybutanoyl-CoA. (S)-3-Hydroxybutanoyl-CoA <=> Crotonoyl-CoA + H2O (R03026, EC 4.2.1.17). Catalysed by enoyl-CoA hydratase: 111505520, 111511324; enoyl-CoA hydratase / long-chain 3-hydroxyacyl-CoA dehydrogenase: Mtpalpha (111505103).
- (S)-3-Hydroxybutanoyl-CoA <=> Acetoacetyl-CoA. (S)-3-Hydroxybutanoyl-CoA + NAD+ <=> Acetoacetyl-CoA + NADH + H+ (R01975, EC 1.1.1.35). Catalysed by 3-hydroxyacyl-CoA dehydrogenase: 111509478, 111517440.
- 2-Oxoglutarate => 2-Hydroxyglutarate. 2-Hydroxyglutarate + FAD <=> 2-Oxoglutarate + FADH2 (R03534, EC 1.1.99.2). Catalysed by 2-hydroxyglutarate dehydrogenase: 111511179, 111518166.

## Compounds on the reference map, across all species
Pyruvate; Acetyl-CoA; L-Glutamate; 2-Oxoglutarate; Succinate; Succinyl-CoA; Fumarate; Methanol; Butanoyl-CoA; Acetoacetate; Acetone; Succinate semialdehyde; Butanoic acid; Acetoacetyl-CoA; 4-Aminobutanoate; (S)-3-Hydroxy-3-methylglutaryl-CoA; (R)-Malate; Diacetyl; (R)-Acetoin; Crotonoyl-CoA; 4-Hydroxybutanoic acid; (R)-3-Hydroxybutanoate; (S)-3-Hydroxybutanoyl-CoA; Maleic acid; Butanal; (S)-Acetoin; Propan-2-ol; Vinylacetyl-CoA; Glutaconyl-1-CoA; Butanoylphosphate; 2-Hydroxyglutarate; (R,R)-Butane-2,3-diol; (S,S)-Butane-2,3-diol; 2-Hydroxyglutaryl-CoA; (R)-3-Hydroxybutanoyl-CoA; (R)-3-((R)-3-Hydroxybutanoyloxy)butanoate; (S)-2-Acetolactate; 1-Butanol; Poly-beta-hydroxybutyrate; 3-Butynoate; 3-Butyn-1-al; 3-Butyn-1-ol; 4-Hydroxybutyryl-CoA; Methyl acetate; meso-2,3-Butanediol; Propane; Butane

## Modules complete in this genome
- GABA (gamma-Aminobutyrate) shunt (M00027)

## Related pathways
- Glycolysis / Gluconeogenesis; Citrate cycle (TCA cycle); Alanine, aspartate and glutamate metabolism; Arginine and proline metabolism; Pyruvate metabolism; Vitamin B6 metabolism
